KBase model GCF_000015225.1: Alanine, aspartate and glutamate metabolism
Organism: Thermofilum pendens Hrk 5
8 reactions and 6 genes.
The model file names no subsystems; reactions are grouped by the subsystem or pathway that their identifiers have in BiGG, VMH, KEGG or MetaCyc, so a group may be only a fragment of its pathway.

1. L-Alanine:NAD+ oxidoreductase (deaminating), EC 1.4.1.1
   NADH + NH3 + Pyruvate + H+ => H2O + NAD + L-Alanine  (cytosol)

2. L-glutamine:D-fructose-6-phosphate isomerase (deaminating), EC 2.6.1.16
   L-Glutamine + D-fructose-6-phosphate <=> L-Glutamate + D-Glucosamine phosphate  (cytosol)
   Genes: glmS and glmS

3. L-Glutamate:NAD+ oxidoreductase (deaminating), EC 1.4.1.2, 1.4.1.3, 1.4.1.4
   H2O + NAD + L-Glutamate <=> NADH + NH3 + 2-Oxoglutarate + H+  (cytosol)
   Genes: TPEN_RS04340

4. L-Glutamate:NADP+ oxidoreductase (transaminating), EC 1.4.1.13
   NADP + 2 L-Glutamate <=> NADPH + 2-Oxoglutarate + L-Glutamine + H+  (cytosol)
   Genes: TPEN_RS09005 and TPEN_RS05855

5. L-Glutamine amidohydrolase, EC 3.5.1.2, 3.5.1.38, 6.3.5.4
   H2O + L-Glutamine => NH3 + L-Glutamate  (cytosol)
   Genes: TPEN_RS07405

6. L-Glutamate:ammonia ligase (ADP-forming), EC 6.3.1.2
   ATP + NH3 + L-Glutamate => ADP + Phosphate + L-Glutamine + H+  (cytosol)
   Genes: TPEN_RS05605

7. L-Aspartate:2-oxoglutarate aminotransferase, EC 2.6.1.1
   L-Glutamate + Oxaloacetate => 2-Oxoglutarate + L-Aspartate  (cytosol)

8. L-Aspartate:ammonia ligase (AMP-forming), EC 6.3.1.1, 6.3.5.4
   ATP + NH3 + L-Aspartate => PPi + AMP + 2 H+ + L-Asparagine  (cytosol)